Protoporphyrin-IX biosynthesis in Ferrimonas lipolytica

Class: Porphyrin-containing compound metabolism. Proteins placed by automatic annotation (unreviewed entries).

Sub-pathway: 5-aminolevulinate from L-glutamyl-tRNA(Glu)
Step 1 of 2: glutamyl-tRNA reductase (EC 1.2.1.70). Genes: hemA (HER31_09430, A0A6H1UFU4)
  (S)-4-amino-5-oxopentanoate + tRNA(Glu) + NADP(+) = L-glutamyl-tRNA(Glu) + NADPH + H(+) [RHEA:12344]
Step 2 of 2: glutamate-1-semialdehyde 2,1-aminomutase (EC 5.4.3.8). Genes: hemL (HER31_18460, A0A6H1UKF5)
  (S)-4-amino-5-oxopentanoate = 5-aminolevulinate [RHEA:14265]

Sub-pathway: coproporphyrinogen-III from 5-aminolevulinate
Step 1 of 4: porphobilinogen synthase (EC 4.2.1.24). Genes: hemB (HER31_14425, A0A6H1UFV4)
  2 5-aminolevulinate = porphobilinogen + 2 H2O + H(+) [RHEA:24064]
Step 2 of 4: hydroxymethylbilane synthase (EC 2.5.1.61). Genes: hemC (HER31_15065, A0A6H1UGD2)
  4 porphobilinogen + H2O = hydroxymethylbilane + 4 NH4(+) [RHEA:13185]
Step 3 of 4: uroporphyrinogen-III synthase (EC 4.2.1.75). Genes: HER31_15060 (A0A6H1UIG1)
  hydroxymethylbilane = uroporphyrinogen III + H2O [RHEA:18965]
Step 4 of 4: uroporphyrinogen decarboxylase (EC 4.1.1.37). Genes: hemE (HER31_17650, A0A6H1UJS3)
  uroporphyrinogen III + 4 H(+) = coproporphyrinogen III + 4 CO2 [RHEA:19865]

Sub-pathway: protoporphyrinogen-IX from coproporphyrinogen-III (AdoMet route)
Step 1 of 1: coproporphyrinogen dehydrogenase (EC 1.3.98.3). Genes: hemN (HER31_16065, A0A6H1UGP8)
  coproporphyrinogen III + 2 S-adenosyl-L-methionine = protoporphyrinogen IX + 2 5'-deoxyadenosine + 2 L-methionine + 2 CO2 [RHEA:15425]

Sub-pathway: protoporphyrinogen-IX from coproporphyrinogen-III (O2 route)
Step 1 of 1: coproporphyrinogen oxidase (EC 1.3.3.3). Genes: hemF (HER31_15565, A0A6H1UHV6)
  coproporphyrinogen III + O2 + 2 H(+) = protoporphyrinogen IX + 2 CO2 + 2 H2O [RHEA:18257]

Sub-pathway: protoporphyrin-IX from protoporphyrinogen-IX
Step 1 of 1: protoporphyrinogen IX dehydrogenase (quinone) (EC 1.3.5.3). Genes: hemG (HER31_15635, A0A6H1UK71)
  protoporphyrinogen IX + 3 a menaquinone = protoporphyrin IX + 3 a menaquinol [RHEA:27409]
  protoporphyrinogen IX + 3 a ubiquinone = protoporphyrin IX + 3 a ubiquinol [RHEA:63936]
  protoporphyrinogen IX + 3 a quinone = protoporphyrin IX + 3 a quinol [RHEA:65032]
Step 1 of 1: protoporphyrinogen IX dehydrogenase (quinone) (EC 1.3.5.3). Genes: hemG (HER31_15625, A0A6H1UGJ0)
  protoporphyrinogen IX + 3 a ubiquinone = protoporphyrin IX + 3 a ubiquinol [RHEA:63936]
  protoporphyrinogen IX + 3 a quinone = protoporphyrin IX + 3 a quinol [RHEA:65032]
  protoporphyrinogen IX + 3 a menaquinone = protoporphyrin IX + 3 a menaquinol [RHEA:27409]
